Pathway: Purine metabolism - Bordetella pseudohinzii
KEGG pathway bpdz00230
Organism: Bordetella pseudohinzii (Prokaryotes > Bacteria > Betaproteobacteria > Bordetella)
Projected from a reference pathway through KEGG orthologs, so not all of it need apply to this organism.
Class: Metabolism > Nucleotide metabolism

De novo purine biosynthesis, PRPP + glutamine => IMP (module M00048, complete in this genome):
1) 5-Phospho-alpha-D-ribose 1-diphosphate + L-Glutamine => 5-Phosphoribosylamine. 5-Phosphoribosylamine + Diphosphate + L-Glutamate <=> L-Glutamine + 5-Phospho-alpha-D-ribose 1-diphosphate + H2O (R01072, EC 2.4.2.14). Catalysed by amidophosphoribosyltransferase: BBN53_09005.
2) 5-Phosphoribosylamine => 5'-Phosphoribosylglycinamide. ATP + 5-Phosphoribosylamine + Glycine <=> ADP + Orthophosphate + 5'-Phosphoribosylglycinamide (R04144, EC 6.3.4.13). Catalysed by phosphoribosylamine---glycine ligase: BBN53_07185.
3) 5'-Phosphoribosylglycinamide => 5'-Phosphoribosyl-N-formylglycinamide. 10-Formyltetrahydrofolate + 5'-Phosphoribosylglycinamide <=> Tetrahydrofolate + 5'-Phosphoribosyl-N-formylglycinamide (R04325, EC 2.1.2.2). Catalysed by phosphoribosylglycinamide formyltransferase 1: BBN53_12610. Alternatively: Formate + ATP + 5'-Phosphoribosylglycinamide <=> ADP + Orthophosphate + 5'-Phosphoribosyl-N-formylglycinamide (R06974, EC 6.3.1.21). Catalysed by phosphoribosylglycinamide formyltransferase 2: BBN53_01895.
4) 5'-Phosphoribosyl-N-formylglycinamide => 2-(Formamido)-N1-(5'-phosphoribosyl)acetamidine. ATP + 5'-Phosphoribosyl-N-formylglycinamide + L-Glutamine + H2O <=> ADP + Orthophosphate + 2-(Formamido)-N1-(5'-phosphoribosyl)acetamidine + L-Glutamate (R04463, EC 6.3.5.3). Catalysed by phosphoribosylformylglycinamidine synthase: BBN53_12255.
5) 2-(Formamido)-N1-(5'-phosphoribosyl)acetamidine => Aminoimidazole ribotide. ATP + 2-(Formamido)-N1-(5'-phosphoribosyl)acetamidine <=> ADP + Orthophosphate + Aminoimidazole ribotide (R04208, EC 6.3.3.1). Catalysed by phosphoribosylformylglycinamidine cyclo-ligase: BBN53_03980.
6) Aminoimidazole ribotide => 5-Carboxyamino-1-(5-phospho-D-ribosyl)imidazole. ATP + Aminoimidazole ribotide + HCO3- <=> ADP + Orthophosphate + 5-Carboxyamino-1-(5-phospho-D-ribosyl)imidazole (R07404, EC 6.3.4.18). Catalysed by 5-(carboxyamino)imidazole ribonucleotide synthase: BBN53_14115.
7) 5-Carboxyamino-1-(5-phospho-D-ribosyl)imidazole <=> 1-(5-Phospho-D-ribosyl)-5-amino-4-imidazolecarboxylate (R07405, EC 5.4.99.18). Catalysed by 5-(carboxyamino)imidazole ribonucleotide mutase: BBN53_14120.
8) 1-(5-Phospho-D-ribosyl)-5-amino-4-imidazolecarboxylate <=> 1-(5'-Phosphoribosyl)-5-amino-4-(N-succinocarboxamide)-imidazole. ATP + 1-(5-Phospho-D-ribosyl)-5-amino-4-imidazolecarboxylate + L-Aspartate <=> ADP + Orthophosphate + 1-(5'-Phosphoribosyl)-5-amino-4-(N-succinocarboxamide)-imidazole (R04591, EC 6.3.2.6). Catalysed by phosphoribosylaminoimidazole-succinocarboxamide synthase: BBN53_14130.
9) 1-(5'-Phosphoribosyl)-5-amino-4-(N-succinocarboxamide)-imidazole <=> 1-(5'-Phosphoribosyl)-5-amino-4-imidazolecarboxamide. 1-(5'-Phosphoribosyl)-5-amino-4-(N-succinocarboxamide)-imidazole <=> Fumarate + 1-(5'-Phosphoribosyl)-5-amino-4-imidazolecarboxamide (R04559, EC 4.3.2.2). Catalysed by adenylosuccinate lyase: BBN53_07540.
10) 1-(5'-Phosphoribosyl)-5-amino-4-imidazolecarboxamide => 1-(5'-Phosphoribosyl)-5-formamido-4-imidazolecarboxamide. 10-Formyltetrahydrofolate + 1-(5'-Phosphoribosyl)-5-amino-4-imidazolecarboxamide <=> Tetrahydrofolate + 1-(5'-Phosphoribosyl)-5-formamido-4-imidazolecarboxamide (R04560, EC 2.1.2.3). Catalysed by phosphoribosylaminoimidazolecarboxamide formyltransferase / IMP cyclohydrolase: BBN53_17040.
11) 1-(5'-Phosphoribosyl)-5-formamido-4-imidazolecarboxamide <=> IMP. IMP + H2O <=> 1-(5'-Phosphoribosyl)-5-formamido-4-imidazolecarboxamide (R01127, EC 3.5.4.10). Catalysed by phosphoribosylaminoimidazolecarboxamide formyltransferase / IMP cyclohydrolase: BBN53_17040.

Guanine ribonucleotide biosynthesis, IMP => GDP,GTP (module M00050, complete in this genome):
1) IMP => Xanthosine 5'-phosphate. IMP + NAD+ + H2O <=> Xanthosine 5'-phosphate + NADH + H+ (R01130, EC 1.1.1.205). Catalysed by IMP dehydrogenase: BBN53_12160.
2) Xanthosine 5'-phosphate => GMP. ATP + Xanthosine 5'-phosphate + Ammonia <=> AMP + Diphosphate + GMP (R01230, EC 6.3.5.2). Catalysed by GMP synthase (glutamine-hydrolysing): BBN53_09605, BBN53_12155. Alternatively: ATP + Xanthosine 5'-phosphate + L-Glutamine + H2O <=> AMP + Diphosphate + GMP + L-Glutamate (R01231, EC 6.3.5.2). Catalysed by GMP synthase (glutamine-hydrolysing): BBN53_09605, BBN53_12155.
3) GMP <=> GDP. ATP + GMP <=> ADP + GDP (R00332, EC 2.7.4.8). Catalysed by guanylate kinase: BBN53_10755.
4) GDP <=> GTP. ATP + GDP <=> ADP + GTP (R00330, EC 2.7.4.6). Catalysed by nucleoside-diphosphate kinase: BBN53_05340.

Adenine ribonucleotide biosynthesis, IMP => ADP,ATP (module M00049, complete in this genome):
1) IMP => N6-(1,2-Dicarboxyethyl)-AMP. GTP + IMP + L-Aspartate <=> GDP + Orthophosphate + N6-(1,2-Dicarboxyethyl)-AMP (R01135, EC 6.3.4.4). Catalysed by adenylosuccinate synthase: BBN53_05410.
2) N6-(1,2-Dicarboxyethyl)-AMP => AMP. N6-(1,2-Dicarboxyethyl)-AMP <=> Fumarate + AMP (R01083, EC 4.3.2.2). Catalysed by adenylosuccinate lyase: BBN53_07540.
3) AMP <=> ADP. ATP + AMP <=> 2 ADP (R00127, EC 2.7.4.3). Catalysed by adenylate kinase: BBN53_07855.
4) ADP <=> ATP. ATP + NDP <=> ADP + Nucleoside triphosphate (R00331, EC 2.7.4.6). Catalysed by nucleoside-diphosphate kinase: BBN53_05340.

Deoxyribonucleotide biosynthesis, ADP/GDP/CDP/UDP => dATP/dGTP/dCTP/dUTP (module M00053, complete in this genome):
1) ADP => dADP. dADP + Thioredoxin disulfide + H2O <=> Thioredoxin + ADP (R02017, EC 1.17.4.1). Catalysed by ribonucleoside-diphosphate reductase alpha chain: BBN53_02580; ribonucleoside-diphosphate reductase beta chain: BBN53_02575.
2) dADP <=> dATP. ATP + dADP <=> ADP + dATP (R01137, EC 2.7.4.6). Catalysed by nucleoside-diphosphate kinase: BBN53_05340.
3) New starting compound: GDP => dGDP. dGDP + Thioredoxin disulfide + H2O <=> GDP + Thioredoxin (R02019, EC 1.17.4.1). Catalysed by ribonucleoside-diphosphate reductase alpha chain: BBN53_02580; ribonucleoside-diphosphate reductase beta chain: BBN53_02575.
4) dGDP <=> dGTP. ATP + dGDP <=> ADP + dGTP (R01857, EC 2.7.4.6). Catalysed by nucleoside-diphosphate kinase: BBN53_05340.
5) New starting compound: CDP => dCDP. dCDP + Thioredoxin disulfide + H2O <=> Thioredoxin + CDP (R02024, EC 1.17.4.1). Catalysed by ribonucleoside-diphosphate reductase alpha chain: BBN53_02580; ribonucleoside-diphosphate reductase beta chain: BBN53_02575.
6) dCDP => dCTP. ATP + dCDP <=> ADP + dCTP (R02326, EC 2.7.4.6). Catalysed by nucleoside-diphosphate kinase: BBN53_05340.
7) New starting compound: UDP => dUDP. dUDP + Thioredoxin disulfide + H2O <=> Thioredoxin + UDP (R02018, EC 1.17.4.1). Catalysed by ribonucleoside-diphosphate reductase alpha chain: BBN53_02580; ribonucleoside-diphosphate reductase beta chain: BBN53_02575.
8) dUDP => dUTP. ATP + dUDP <=> ADP + dUTP (R02331, EC 2.7.4.6). Catalysed by nucleoside-diphosphate kinase: BBN53_05340.

Adenine ribonucleotide degradation, AMP => Urate (module M00958, partly present):
1) AMP => IMP. Reaction R00181. No gene is listed for this step.
2) IMP => Inosine. IMP + H2O <=> Inosine + Orthophosphate (R01126, EC 3.1.3.5). Catalysed by 5'-nucleotidase: BBN53_19010; 5'/3'-nucleotidase: BBN53_10935; 5'-nucleotidase / UDP-sugar diphosphatase: BBN53_03660.
3) From the substrate of step 1: AMP => Adenosine. AMP + H2O <=> Adenosine + Orthophosphate (R00183, EC 3.1.3.5). Catalysed by 5'-nucleotidase: BBN53_19010; 5'/3'-nucleotidase: BBN53_10935; 5'-nucleotidase / UDP-sugar diphosphatase: BBN53_03660.
4) Adenosine => Inosine. Adenosine + H2O <=> Inosine + Ammonia (R01560, EC 3.5.4.4). Catalysed by purine-nucleoside/S-methyl-5'-thioadenosine phosphorylase / adenosine deaminase: BBN53_06415.
5) Inosine <=> Hypoxanthine. Inosine + Orthophosphate <=> Hypoxanthine + alpha-D-Ribose 1-phosphate (R01863, EC 2.4.2.1). Catalysed by purine-nucleoside/S-methyl-5'-thioadenosine phosphorylase / adenosine deaminase: BBN53_06415.
6) Hypoxanthine => Xanthine. Reaction R01768 or R01769. No gene is listed for this step.
7) Xanthine => Urate. Reaction R02103 or R02107. No gene is listed for this step.

Guanine ribonucleotide degradation, GMP => Urate (module M00959, partly present):
1) GMP => Guanosine. GMP + H2O <=> Guanosine + Orthophosphate (R01227, EC 3.1.3.5). Catalysed by 5'-nucleotidase: BBN53_19010; 5'/3'-nucleotidase: BBN53_10935; 5'-nucleotidase / UDP-sugar diphosphatase: BBN53_03660.
2) Guanosine <=> Guanine. Guanosine + Orthophosphate <=> Guanine + alpha-D-Ribose 1-phosphate (R02147, EC 2.4.2.1). Catalysed by purine-nucleoside/S-methyl-5'-thioadenosine phosphorylase / adenosine deaminase: BBN53_06415.
3) Guanine => Xanthine. Reaction R01676. No gene is listed for this step.
4) Xanthine => Urate. Reaction R02103 or R02107. No gene is listed for this step.

Further reactions:
- Urate => 5-Hydroxyisourate. Urate + NADH + H+ + Oxygen <=> 5-Hydroxyisourate + NAD+ + H2O (R09514, EC 1.14.13.113). Catalysed by FAD-dependent urate hydroxylase: BBN53_12175.
- 5-Hydroxyisourate => 5-Hydroxy-2-oxo-4-ureido-2,5-dihydro-1H-imidazole-5-carboxylate. 5-Hydroxyisourate + H2O <=> 5-Hydroxy-2-oxo-4-ureido-2,5-dihydro-1H-imidazole-5-carboxylate (R06601, EC 3.5.2.17). Catalysed by 5-hydroxyisourate hydrolase: BBN53_11800.
- D-Ribose 5-phosphate => 5-Phospho-alpha-D-ribose 1-diphosphate. ATP + D-Ribose 5-phosphate <=> AMP + 5-Phospho-alpha-D-ribose 1-diphosphate (R01049, EC 2.7.6.1). Catalysed by ribose-phosphate pyrophosphokinase: BBN53_02860, BBN53_18050.
- 1-(5'-Phosphoribosyl)-5-amino-4-imidazolecarboxamide <=> 5-Amino-4-imidazolecarboxyamide. 1-(5'-Phosphoribosyl)-5-amino-4-imidazolecarboxamide + Diphosphate <=> 5-Amino-4-imidazolecarboxyamide + 5-Phospho-alpha-D-ribose 1-diphosphate (R04378, EC 2.4.2.7). Catalysed by adenine phosphoribosyltransferase: BBN53_01930.
- AMP => Adenine. AMP + H2O <=> Adenine + D-Ribose 5-phosphate (R00182, EC 3.2.2.4). Catalysed by AMP nucleosidase: BBN53_10740.
- Adenine => Hypoxanthine. Adenine + H2O <=> Hypoxanthine + Ammonia (R01244, EC 3.5.4.2). Catalysed by adenine deaminase: BBN53_04665.
- dAMP <=> dADP. ATP + dAMP <=> ADP + dADP (R01547, EC 2.7.4.3). Catalysed by adenylate kinase: BBN53_07855.
- dAMP <=> Deoxyadenosine. dAMP + H2O <=> Deoxyadenosine + Orthophosphate (R02088, EC 3.1.3.5). Catalysed by 5'-nucleotidase: BBN53_19010; 5'/3'-nucleotidase: BBN53_10935; 5'-nucleotidase / UDP-sugar diphosphatase: BBN53_03660.
- AMP <=> Adenine. AMP + Diphosphate <=> Adenine + 5-Phospho-alpha-D-ribose 1-diphosphate (R00190, EC 2.4.2.7). Catalysed by adenine phosphoribosyltransferase: BBN53_01930.
- Adenosine <=> AMP. ATP + Adenosine <=> ADP + AMP (R00185, EC 2.7.1.20). Catalysed by adenosine kinase: BBN53_02535.
- Adenosine <=> Adenine. Adenosine + Orthophosphate <=> Adenine + alpha-D-Ribose 1-phosphate (R01561, EC 2.4.2.1). Catalysed by purine-nucleoside/S-methyl-5'-thioadenosine phosphorylase / adenosine deaminase: BBN53_06415.
- Xanthosine 5'-phosphate => Xanthosine. Xanthosine 5'-phosphate + H2O <=> Xanthosine + Orthophosphate (R02719, EC 3.1.3.5). Catalysed by 5'-nucleotidase: BBN53_19010; 5'/3'-nucleotidase: BBN53_10935; 5'-nucleotidase / UDP-sugar diphosphatase: BBN53_03660.
- P1,P4-Bis(5'-adenosyl)tetraphosphate => ADP. P1,P4-Bis(5'-adenosyl)tetraphosphate + H2O <=> 2 ADP (R00125, EC 3.6.1.41). Catalysed by bis(5'-nucleosyl)-tetraphosphatase (symmetrical): BBN53_02465.
- 3',5'-Cyclic AMP => AMP. 3',5'-Cyclic AMP + H2O <=> AMP (R00191, EC 3.1.4.53). Catalysed by 3',5'-cyclic-AMP phosphodiesterase: BBN53_00425, BBN53_00780.
- dGTP => dGMP. dGTP + H2O <=> dGMP + Diphosphate (R01855, EC 3.6.1.-). Catalysed by XTP/dITP diphosphohydrolase: BBN53_10695.
- dGMP <=> Deoxyguanosine. dGMP + H2O <=> Deoxyguanosine + Orthophosphate (R01968, EC 3.1.3.5). Catalysed by 5'-nucleotidase: BBN53_19010; 5'/3'-nucleotidase: BBN53_10935; 5'-nucleotidase / UDP-sugar diphosphatase: BBN53_03660.
- dGMP <=> dGDP. ATP + dGMP <=> ADP + dGDP (R02090, EC 2.7.4.8). Catalysed by guanylate kinase: BBN53_10755.
- N6-Succino-2-amino-2'-deoxyadenylate => dZMP. N6-Succino-2-amino-2'-deoxyadenylate <=> dZMP + Fumarate (R12851, EC 4.3.2.2). Catalysed by adenylosuccinate lyase: BBN53_07540.
- dZMP => dZDP. dZMP + ATP <=> dZDP + ADP (R12852, EC 2.7.4.8). Catalysed by guanylate kinase: BBN53_10755.
- dZDP => dZTP. dZDP + ATP <=> dZTP + ADP (R12853, EC 2.7.4.6). Catalysed by nucleoside-diphosphate kinase: BBN53_05340.
- dGTP => Deoxyguanosine. dGTP + H2O <=> Deoxyguanosine + Triphosphate (R01856, EC 3.1.5.1). Catalysed by dGTPase: BBN53_20320.
- GTP => Guanosine 3'-diphosphate 5'-triphosphate. ATP + GTP <=> AMP + Guanosine 3'-diphosphate 5'-triphosphate (R00429, EC 2.7.6.5). Catalysed by GTP pyrophosphokinase: BBN53_05850; GTP diphosphokinase / guanosine-3',5'-bis(diphosphate) 3'-diphosphatase: BBN53_10765.
- Guanosine 3'-diphosphate 5'-triphosphate <=> Guanosine 3',5'-bis(diphosphate). Guanosine 3'-diphosphate 5'-triphosphate + H2O <=> Guanosine 3',5'-bis(diphosphate) + Orthophosphate (R03409, EC 3.6.1.11, 3.6.1.40). Catalysed by exopolyphosphatase / guanosine-5'-triphosphate,3'-diphosphate pyrophosphatase: BBN53_13875.
- Guanosine 3',5'-bis(diphosphate) <=> GDP. Guanosine 3',5'-bis(diphosphate) + H2O <=> GDP + Diphosphate (R00336, EC 3.1.7.2). Catalysed by GTP diphosphokinase / guanosine-3',5'-bis(diphosphate) 3'-diphosphatase: BBN53_10765.
- IDP <=> ITP. ATP + IDP <=> ADP + ITP (R00722, EC 2.7.4.6). Catalysed by nucleoside-diphosphate kinase: BBN53_05340.
- ITP => IMP. ITP + H2O <=> IMP + Diphosphate (R00720, EC 3.6.1.66). Catalysed by XTP/dITP diphosphohydrolase: BBN53_10695.
- ADP-ribose => D-Ribose 5-phosphate. ADP-ribose + H2O <=> AMP + D-Ribose 5-phosphate (R01054, EC 3.6.1.13, 3.6.1.-). Catalysed by ADP-ribose diphosphatase: BBN53_14575.
- alpha-D-Ribose 1-phosphate <=> D-Ribose 5-phosphate (R01057, EC 5.4.2.2). Catalysed by phosphomannomutase / phosphoglucomutase: BBN53_18145.
- XTP => Xanthosine 5'-phosphate. XTP + H2O <=> Xanthosine 5'-phosphate + Diphosphate (R02720, EC 3.6.1.66). Catalysed by XTP/dITP diphosphohydrolase: BBN53_10695.
- dIDP <=> dITP. ATP + dIDP <=> ADP + dITP (R03530, EC 2.7.4.6). Catalysed by nucleoside-diphosphate kinase: BBN53_05340.
- dITP => 2'-Deoxyinosine 5'-phosphate. dITP + H2O <=> 2'-Deoxyinosine 5'-phosphate + Diphosphate (R03531, EC 3.6.1.66). Catalysed by XTP/dITP diphosphohydrolase: BBN53_10695.
- 3'-AMP => Adenosine. 3'-AMP + H2O <=> Adenosine + Orthophosphate (R01562, EC 3.1.3.6). Catalysed by 5'/3'-nucleotidase: BBN53_10935.
- Guanosine 3'-phosphate => Guanosine. Guanosine 3'-phosphate + H2O <=> Guanosine + Orthophosphate (R02148, EC 3.1.3.6). Catalysed by 5'/3'-nucleotidase: BBN53_10935.
- Sulfate => Adenylyl sulfate. ATP + Sulfate <=> Diphosphate + Adenylyl sulfate (R00529, EC 2.7.7.4). Catalysed by sulfate adenylyltransferase subunit 1: BBN53_06750; sulfate adenylyltransferase subunit 2: BBN53_06745.

Modules complete in this genome:
- De novo purine biosynthesis, PRPP + glutamine => IMP (M00048)
- Adenine ribonucleotide biosynthesis, IMP => ADP,ATP (M00049)
- Guanine ribonucleotide biosynthesis, IMP => GDP,GTP (M00050)
- Deoxyribonucleotide biosynthesis, ADP/GDP/CDP/UDP => dATP/dGTP/dCTP/dUTP (M00053)
- PRPP biosynthesis, ribose-5P => PRPP (M00005)
